A KEGG organism pathway
Organism: Erysipelothrix enhydrae (Prokaryotes > Bacteria > other Bacillota > Erysipelothrix)
Genes are placed on KEGG's reference pathway by orthology. The organism may not use every step.
Only part of this genome's gene assignments is listed here.

Reactions:
  Glycerone phosphate => D-Glyceraldehyde 3-phosphate. D-Glyceraldehyde 3-phosphate <=> Glycerone phosphate (R01015, EC 5.3.1.1). Catalysed by triosephosphate isomerase (TIM): tpiA (LLS04_01460).

Name of this pathway: Inositol phosphate metabolism - Erysipelothrix enhydrae
KEGG pathway eeh00562
Class: Metabolism > Carbohydrate metabolism
